RNA biosynthesis > RNA polymerase III-dependent transcription > TFIIIf transcription factor heterodimer > small subunit
Oryza alta, MapMan bin assignment (PLAZA 5.0)

Identifier: 15.4.6.1
Parent bin: RNA biosynthesis > RNA polymerase III-dependent transcription > TFIIIf transcription factor heterodimer

Genes assigned to this bin (2):
- GWHGAZTO047486
- GWHGAZTO094165
